A KEGG organism pathway
Organism: Candidatus Contubernalis alkaliaceticus (Prokaryotes > Bacteria > other Bacillota > Contubernalis)
Genes are placed on KEGG's reference pathway by orthology. The organism may not use every step.

## Reaction sequence 1
(1) D-Glucose 1-phosphate => dTDP-glucose. dTTP + D-Glucose 1-phosphate <=> Diphosphate + dTDP-glucose (R02328, EC 2.7.7.24). Catalysed by glucose-1-phosphate thymidylyltransferase: rfbA (HUE98_16170), rfbA (HUE98_16630).
(2) dTDP-glucose => dTDP-4-oxo-6-deoxy-D-glucose. dTDP-glucose <=> dTDP-4-oxo-6-deoxy-D-glucose + H2O (R06513, EC 4.2.1.46). Catalysed by dTDP-glucose 4,6-dehydratase: rfbB (HUE98_16620), rfbB (HUE98_16830).
(3) dTDP-4-oxo-6-deoxy-D-glucose <=> dTDP-4-dehydro-beta-L-rhamnose (R06514, EC 5.1.3.13). Catalysed by dTDP-4-dehydrorhamnose 3,5-epimerase: HUE98_17035; dTDP-4-dehydrorhamnose 3,5-epimerase/reductase: rfbD (HUE98_16165), rfbD (HUE98_16625).
(4) dTDP-4-dehydro-beta-L-rhamnose => dTDP-L-rhamnose. dTDP-L-rhamnose + NADP+ <=> dTDP-4-dehydro-beta-L-rhamnose + NADPH + H+ (R02777, EC 1.1.1.133). Catalysed by dTDP-4-dehydrorhamnose reductase: rfbD, HUE98_17030.

## Further reactions
  dTDP-6-deoxy-beta-L-talose <=> dTDP-L-rhamnose (R10279, EC 5.1.3.25). Catalysed by dTDP-L-rhamnose 4-epimerase: HUE98_16675.

The pathway described above: Polyketide sugar unit biosynthesis - Candidatus Contubernalis alkaliaceticus
KEGG pathway calk00523
Class: Metabolism > Metabolism of terpenoids and polyketides

## Modules complete in this genome
  dTDP-L-Rha biosynthesis, Glc-1P => dTDP-L-Rha (M00793)
